A KEGG organism pathway
Organism: Agarivorans sediminis (Prokaryotes > Bacteria > other Gammaproteobacteria > Agarivorans)
The steps and any description are KEGG's general ones. This genome's genes are matched to them by orthology.

Reactions:
- L-Tyrosine => L-Tyrosyl-tRNA(Tyr). ATP + L-Tyrosine + tRNA(Tyr) <=> AMP + Diphosphate + L-Tyrosyl-tRNA(Tyr) (R02918, EC 6.1.1.1). Catalysed by tyrosyl-tRNA synthetase: tyrS (M0C34_03035).
- L-Alanine => L-Alanyl-tRNA. ATP + L-Alanine + tRNA(Ala) <=> AMP + Diphosphate + L-Alanyl-tRNA (R03038, EC 6.1.1.7). Catalysed by alanyl-tRNA synthetase: alaS (M0C34_14330).
- L-Arginine => L-Arginyl-tRNA(Arg). ATP + L-Arginine + tRNA(Arg) <=> AMP + Diphosphate + L-Arginyl-tRNA(Arg) (R03646, EC 6.1.1.19). Catalysed by arginyl-tRNA synthetase: argS (M0C34_00940).
- L-Asparagine => L-Asparaginyl-tRNA(Asn). ATP + L-Asparagine + tRNA(Asn) <=> AMP + Diphosphate + L-Asparaginyl-tRNA(Asn) (R03648, EC 6.1.1.22). Catalysed by asparaginyl-tRNA synthetase: asnS (M0C34_09320).
- L-Cysteine => L-Cysteinyl-tRNA(Cys). ATP + L-Cysteine + tRNA(Cys) <=> AMP + Diphosphate + L-Cysteinyl-tRNA(Cys) (R03650, EC 6.1.1.16). Catalysed by cysteinyl-tRNA synthetase: cysS (M0C34_12715).
- L-Glutamine => Glutaminyl-tRNA. ATP + L-Glutamine + tRNA(Gln) <=> AMP + Diphosphate + Glutaminyl-tRNA (R03652, EC 6.1.1.18). Catalysed by glutaminyl-tRNA synthetase: glnS (M0C34_10615).
- Glycine => Glycyl-tRNA(Gly). ATP + Glycine + tRNA(Gly) <=> AMP + Diphosphate + Glycyl-tRNA(Gly) (R03654, EC 6.1.1.14). Catalysed by glycyl-tRNA synthetase alpha chain: glyQ (M0C34_00050); glycyl-tRNA synthetase beta chain: glyS (M0C34_00045).
- L-Histidine => L-Histidyl-tRNA(His). ATP + L-Histidine + tRNA(His) <=> AMP + Diphosphate + L-Histidyl-tRNA(His) (R03655, EC 6.1.1.21). Catalysed by histidyl-tRNA synthetase: hisS (M0C34_13145).
- L-Isoleucine => L-Isoleucyl-tRNA(Ile). ATP + L-Isoleucine + tRNA(Ile) <=> AMP + Diphosphate + L-Isoleucyl-tRNA(Ile) (R03656, EC 6.1.1.5). Catalysed by isoleucyl-tRNA synthetase: ileS (M0C34_16215).
- L-Leucine => L-Leucyl-tRNA. ATP + L-Leucine + tRNA(Leu) <=> AMP + Diphosphate + L-Leucyl-tRNA (R03657, EC 6.1.1.4). Catalysed by leucyl-tRNA synthetase: leuS (M0C34_06415).
- L-Lysine => L-Lysyl-tRNA. ATP + L-Lysine + tRNA(Lys) <=> AMP + Diphosphate + L-Lysyl-tRNA (R03658, EC 6.1.1.6). Catalysed by lysyl-tRNA synthetase, class II: lysS (M0C34_04900).
- L-Methionine => L-Methionyl-tRNA. ATP + L-Methionine + tRNA(Met) <=> AMP + Diphosphate + L-Methionyl-tRNA (R03659, EC 6.1.1.10). Catalysed by methionyl-tRNA synthetase: metG (M0C34_09225).
- L-Methionyl-tRNA + 10-Formyltetrahydrofolate <=> Tetrahydrofolate + N-Formylmethionyl-tRNA (R03940, EC 2.1.2.9). Catalysed by methionyl-tRNA formyltransferase: fmt (M0C34_01120).
- L-Phenylalanine => L-Phenylalanyl-tRNA(Phe). ATP + L-Phenylalanine + tRNA(Phe) <=> AMP + Diphosphate + L-Phenylalanyl-tRNA(Phe) (R03660, EC 6.1.1.20). Catalysed by phenylalanyl-tRNA synthetase alpha chain: pheS (M0C34_09840); phenylalanyl-tRNA synthetase beta chain: pheT (M0C34_09845).
- L-Proline => L-Prolyl-tRNA(Pro). ATP + L-Proline + tRNA(Pro) <=> AMP + Diphosphate + L-Prolyl-tRNA(Pro) (R03661, EC 6.1.1.15). Catalysed by prolyl-tRNA synthetase: M0C34_12860.
- L-Serine => L-Seryl-tRNA(Ser). ATP + L-Serine + tRNA(Ser) <=> AMP + Diphosphate + L-Seryl-tRNA(Ser) (R03662, EC 6.1.1.11). Catalysed by seryl-tRNA synthetase: serS (M0C34_08500).
- L-Threonine => L-Threonyl-tRNA(Thr). ATP + L-Threonine + tRNA(Thr) <=> AMP + Diphosphate + L-Threonyl-tRNA(Thr) (R03663, EC 6.1.1.3). Catalysed by threonyl-tRNA synthetase: thrS (M0C34_09820).
- L-Tryptophan => L-Tryptophanyl-tRNA(Trp). ATP + L-Tryptophan + tRNA(Trp) <=> AMP + Diphosphate + L-Tryptophanyl-tRNA(Trp) (R03664, EC 6.1.1.2). Catalysed by tryptophanyl-tRNA synthetase: trpS (M0C34_02470).
- L-Valine => L-Valyl-tRNA(Val). ATP + L-Valine + tRNA(Val) <=> AMP + Diphosphate + L-Valyl-tRNA(Val) (R03665, EC 6.1.1.9). Catalysed by valyl-tRNA synthetase: M0C34_03740.
- L-Aspartate => L-Aspartyl-tRNA(Asp). tRNA(Asp) + L-Aspartate + ATP <=> L-Aspartyl-tRNA(Asp) + Diphosphate + AMP (R05577, EC 6.1.1.12). Catalysed by aspartyl-tRNA synthetase: aspS (M0C34_11960).
- L-Glutamate => L-Glutamyl-tRNA(Glu). tRNA(Glu) + L-Glutamate + ATP <=> L-Glutamyl-tRNA(Glu) + Diphosphate + AMP (R05578, EC 6.1.1.17). Catalysed by glutamyl-tRNA synthetase: gltX (M0C34_06135).
- L-Serine => L-Seryl-tRNA(Sec). ATP + L-Serine + tRNA(Sec) <=> AMP + Diphosphate + L-Seryl-tRNA(Sec) (R08218, EC 6.1.1.11). Catalysed by seryl-tRNA synthetase: serS.

Other genes on the map:
- M0C34_00130: tRNA-Ala [K14218]
- M0C34_06150: tRNA-Ala [K14218]
- M0C34_06155: tRNA-Ala [K14218]
- M0C34_16110: tRNA-Ala [K14218]
- M0C34_01535: tRNA-Arg [K14219]
- M0C34_07535: tRNA-Arg [K14219]
- M0C34_12690: tRNA-Arg [K14219]
- M0C34_14280: tRNA-Arg [K14219]
- M0C34_14285: tRNA-Arg [K14219]
- M0C34_14295: tRNA-Arg [K14219]
- M0C34_14300: tRNA-Arg [K14219]
- M0C34_14305: tRNA-Arg [K14219]
- M0C34_14310: tRNA-Arg [K14219]
- M0C34_09685: tRNA-Asn [K14220]
- M0C34_09690: tRNA-Asn [K14220]
- M0C34_09695: tRNA-Asn [K14220]
- M0C34_09700: tRNA-Asn [K14220]
- M0C34_09705: tRNA-Asn [K14220]
- M0C34_05905: tRNA-Asp [K14221]
- M0C34_05910: tRNA-Asp [K14221]
- M0C34_05915: tRNA-Asp [K14221]
- M0C34_05920: tRNA-Asp [K14221]
- M0C34_08560: tRNA-Cys [K14222]
- M0C34_08575: tRNA-Cys [K14222]
- M0C34_06455: tRNA-Gln [K14223]
- M0C34_06470: tRNA-Gln [K14223]
- M0C34_06475: tRNA-Gln [K14223]
- M0C34_02575: tRNA-Glu [K14224]
- M0C34_12825: tRNA-Glu [K14224]
- M0C34_17580: tRNA-Glu [K14224]
- M0C34_18510: tRNA-Glu [K14224]
- M0C34_19965: tRNA-Glu [K14224]
- M0C34_02295: tRNA-Gly [K14225]
- M0C34_08555: tRNA-Gly [K14225]
- M0C34_08570: tRNA-Gly [K14225]
- M0C34_17765: tRNA-Gly [K14225]
- M0C34_17770: tRNA-Gly [K14225]
- M0C34_17775: tRNA-Gly [K14225]
- M0C34_01540: tRNA-His [K14226]
- M0C34_12685: tRNA-His [K14226]
- M0C34_00125: tRNA-Ile [K14227]
- M0C34_16115: tRNA-Ile [K14227]
- M0C34_03770: tRNA-Leu [K14228]
- M0C34_05795: tRNA-Leu [K14228]
- M0C34_06460: tRNA-Leu [K14228]
- M0C34_06480: tRNA-Leu [K14228]
- M0C34_08565: tRNA-Leu [K14228]
- M0C34_08580: tRNA-Leu [K14228]
- M0C34_12680: tRNA-Leu [K14228]
- M0C34_10255: tRNA-Lys [K14229]
- M0C34_10260: tRNA-Lys [K14229]
- M0C34_10265: tRNA-Lys [K14229]
- M0C34_10270: tRNA-Lys [K14229]
- M0C34_10275: tRNA-Lys [K14229]
- M0C34_10280: tRNA-Lys [K14229]
- M0C34_03565: tRNA-Ile [K14230]
- M0C34_05800: tRNA-Met [K14230]
- M0C34_06465: tRNA-Met [K14230]
- M0C34_06485: tRNA-Met [K14230]
- M0C34_09550: tRNA-Met [K14230]
- M0C34_09555: tRNA-Met [K14230]
- M0C34_09560: tRNA-Met [K14230]
- M0C34_09565: tRNA-Met [K14230]
- M0C34_09570: tRNA-Met [K14230]
- M0C34_09575: tRNA-Met [K14230]
- M0C34_09580: tRNA-Met [K14230]
- M0C34_15690: tRNA-Phe [K14231]
- M0C34_16040: tRNA-Phe [K14231]
- M0C34_01545: tRNA-Pro [K14232]
- M0C34_08295: tRNA-Pro [K14232]
- M0C34_12675: tRNA-Pro [K14232]
- M0C34_12695: tRNA-Pro [K14232]
- M0C34_06605: tRNA-Ser [K14233]
- M0C34_06610: tRNA-Ser [K14233]
- M0C34_08535: tRNA-Ser [K14233]
- M0C34_10900: tRNA-Ser [K14233]
- M0C34_14290: tRNA-Ser [K14233]
- M0C34_14315: tRNA-Ser [K14233]
- M0C34_02285: tRNA-Thr [K14234]
- M0C34_02300: tRNA-Thr [K14234]
- M0C34_16015: tRNA-Thr [K14234]
- M0C34_18495: tRNA-Thr [K14234]
- M0C34_02310: tRNA-Trp [K14235]
- M0C34_16000: tRNA-Trp [K14235]
- M0C34_02290: tRNA-Tyr [K14236]
- M0C34_14040: tRNA-Tyr [K14236]
- M0C34_06110: tRNA-Val [K14237]
- M0C34_06115: tRNA-Val [K14237]
- M0C34_06120: tRNA-Val [K14237]
- M0C34_06125: tRNA-Val [K14237]
- M0C34_06130: tRNA-Val [K14237]
- M0C34_09790: tRNA-Val [K14237]
- M0C34_09795: tRNA-Val [K14237]

Name of this pathway: Aminoacyl-tRNA biosynthesis - Agarivorans sediminis
KEGG pathway agz00970
Class: Genetic Information Processing > Translation
